One subsystem of EMBL GEMs Krasilnikoviella flava DSM 21481, a genome-scale metabolic model of Krasilnikoviella flava DSM 21481: 4 reactions and 2 genes.
The model file names no subsystems; reactions are grouped by the subsystem or pathway that their identifiers have in BiGG, VMH, KEGG or MetaCyc, so a group may be only a fragment of its pathway.

1. Galactose 1 phosphate uridylyltransferase, EC 2.7.7.64
   Alpha-D-Galactose 1-phosphate + H+ + UTP <=> Diphosphate + UDPgalactose  (cytosol)

2. Raffinose galactohydrolase, EC 3.2.1.22
   H2O + Raffinose => D-Galactose + Sucrose  (cytosol)
   Genes: WP_079576662.1

3. Beta-glucuronidase (tryptophanyl)
   H2O + Tryptophanyl-beta-D-glucuronide => D-Glucuronate + H+ + L-Tryptophan  (cytosol)
   Genes: WP_079574321.1

4. Glucuronosyltransferase (tryptophanyl)
   L-Tryptophan + UDP-D-glucuronate <=> UDP + Tryptophanyl-beta-D-glucuronide  (cytosol)

Subsystem: Galactose metabolism